L-leucine biosynthesis in Paenibacillus taihuensis

Class: Amino-acid biosynthesis. Proteins placed by automatic annotation (unreviewed entries).

Sub-pathway: L-leucine from 3-methyl-2-oxobutanoate
Step 1 of 4: 2-isopropylmalate synthase (EC 2.3.3.13). Genes: leuA (A8990_113106, A0A3D9S0E2)
  3-methyl-2-oxobutanoate + acetyl-CoA + H2O = (2S)-2-isopropylmalate + CoA + H(+) [RHEA:21524]
Step 2 of 4: 3-isopropylmalate dehydratase (EC 4.2.1.33). Genes: leuC (A8990_10898, A0A3D9S6Z4), leuD (A8990_10897, A0A3D9SF50)
  (2R,3S)-3-isopropylmalate = (2S)-2-isopropylmalate [RHEA:32287]
Step 3 of 4: 3-isopropylmalate dehydrogenase (EC 1.1.1.85). Genes: leuB (A8990_113103, A0A3D9S8M4)
  (2R,3S)-3-isopropylmalate + NAD(+) = 4-methyl-2-oxopentanoate + CO2 + NADH [RHEA:32271]
Step 4 of 4: branched-chain-amino-acid transaminase (EC 2.6.1.42). Genes: A8990_116124 (A0A3D9S510)
  L-leucine + 2-oxoglutarate = 4-methyl-2-oxopentanoate + L-glutamate [RHEA:18321]
  L-valine + 2-oxoglutarate = 3-methyl-2-oxobutanoate + L-glutamate [RHEA:24813]
  L-isoleucine + 2-oxoglutarate = (S)-3-methyl-2-oxopentanoate + L-glutamate [RHEA:24801]
Step 4 of 4: branched-chain-amino-acid transaminase (EC 2.6.1.42). Genes: ilvE (A8990_13415, A0A3D9QVU4)
  L-isoleucine + 2-oxoglutarate = (S)-3-methyl-2-oxopentanoate + L-glutamate [RHEA:24801]
  L-leucine + 2-oxoglutarate = 4-methyl-2-oxopentanoate + L-glutamate [RHEA:18321]
  L-valine + 2-oxoglutarate = 3-methyl-2-oxobutanoate + L-glutamate [RHEA:24813]

Not placed at a step:
Other members. Genes: A8990_13753 (A0A3D9QV98)
